Ubiquinone biosynthesis in Rickettsia sibirica 246

Class: Cofactor biosynthesis. Proteins placed by automatic annotation (unreviewed entries).

Member: 4-hydroxybenzoate polyprenyltransferase (EC 2.5.1.39). Genes: ubiA (rsib_orf1050, Q7P9G9)
  all-trans-octaprenyl diphosphate + 4-hydroxybenzoate = 4-hydroxy-3-(all-trans-octaprenyl)benzoate + diphosphate [RHEA:27782]
Member: 2-methoxy-6-polyprenyl-1,4-benzoquinol methylase (EC 2.1.1.201); demethylmenaquinone methyltransferase (EC 2.1.1.163). Genes: ubiE (rsib_orf1063, Q7P9F7)
  a 2-methoxy-6-(all-trans-polyprenyl)benzene-1,4-diol + S-adenosyl-L-methionine = a 5-methoxy-2-methyl-3-(all-trans-polyprenyl)benzene-1,4-diol + S-adenosyl-L-homocysteine + H(+) [RHEA:28286]
  a 2-demethylmenaquinol + S-adenosyl-L-methionine = a menaquinol + S-adenosyl-L-homocysteine + H(+) [RHEA:42640]
Member: 3-demethylubiquinol 3-O-methyltransferase (EC 2.1.1.64); 2-polyprenyl-6-hydroxyphenol methylase (EC 2.1.1.222). Genes: ubiG (rsib_orf1137, Q7P993)
  a 3-demethylubiquinol + S-adenosyl-L-methionine = a ubiquinol + S-adenosyl-L-homocysteine + H(+) [RHEA:44380]
  a 3-(all-trans-polyprenyl)benzene-1,2-diol + S-adenosyl-L-methionine = a 2-methoxy-6-(all-trans-polyprenyl)phenol + S-adenosyl-L-homocysteine + H(+) [RHEA:31411]
Other members. Genes: rsib_orf1251 (Q7P8Z2), rsib_orf1064 (Q7P9F6)
